Bacteriochlorophyll biosynthesis in Imhoffiella purpurea

Class: Porphyrin-containing compound metabolism. Proteins placed by automatic annotation (unreviewed entries).

Member: magnesium chelatase (EC 6.6.1.1). Genes: D779_0724 (W9VG55), D779_0723 (W9W025)
  protoporphyrin IX + Mg(2+) + ATP + H2O = Mg-protoporphyrin IX + ADP + phosphate + 3 H(+) [RHEA:13961]
Member: chlorophyllide a reductase (EC 1.3.7.15). Genes: D779_3864 (W9V1C8)
  3-deacetyl-3-vinylbacteriochlorophyllide a + 2 oxidized [2Fe-2S]-[ferredoxin] + ADP + phosphate = chlorophyllide a + 2 reduced [2Fe-2S]-[ferredoxin] + ATP + H2O + H(+) [RHEA:37051]
  3-deacetyl-3-(1-hydroxyethyl)bacteriochlorophyllide a + 2 oxidized [2Fe-2S]-[ferredoxin] + ADP + phosphate = 3-devinyl-3-(1-hydroxyethyl)chlorophyllide a + 2 reduced [2Fe-2S]-[ferredoxin] + ATP + H2O + H(+) [RHEA:48948]
  bacteriochlorophyllide a + 2 oxidized [2Fe-2S]-[ferredoxin] + ADP + phosphate = 3-acetyl-3-devinylchlorophyllide a + 2 reduced [2Fe-2S]-[ferredoxin] + ATP + H2O + H(+) [RHEA:48944]
Other members. Genes: D779_3863 (W9VB48)
